L-homocysteine biosynthesis in Pseudomonas tructae

Class: Amino-acid biosynthesis. Proteins placed by automatic annotation (unreviewed entries).

Sub-pathway: L-homocysteine from S-adenosyl-L-homocysteine
Step 1 of 1: adenosylhomocysteinase (EC 3.13.2.1). Genes: ahcY (EXN22_03595, A0A411MDI8)
  S-adenosyl-L-homocysteine + H2O = L-homocysteine + adenosine [RHEA:21708]
